Organism: Cucumis sativus L.
Source: MapMan bin assignment (PLAZA 5.0)

Formylmethionine deformylase (2):
CsaV3_3G042570, CsaV3_4G001440

MapMan bin: Protein biosynthesis > organelle machinery > peptide deformylation
Identifier: 17.7.6
Parent bin: Protein biosynthesis > organelle machinery
Child terms with annotated genes: Protein biosynthesis > organelle machinery > peptide deformylation > formylmethionine deformylase (PDF) (2)
